Organism: Bacteroides xylanisolvens. Proteins placed by automatic annotation (unreviewed entries).

Sub-pathway: dUMP from dCTP (dUTP route)
Step 2 of 2: dUTP diphosphatase (EC 3.6.1.23). Genes: dut (GA574_13715, A0A174APV1), dut (GA574_20695, A0A5N0LWP2)
  dUTP + H2O = dUMP + diphosphate + H(+) [RHEA:10248]

Pathway: dUMP biosynthesis (pyrimidine metabolism) in Bacteroides xylanisolvens.
